One subsystem of EMBL GEMs Martelella endophytica YC6887, a genome-scale metabolic model of Martelella endophytica YC6887: 16 reactions and 8 genes.
The model file names no subsystems; reactions are grouped by the subsystem or pathway that their identifiers have in BiGG, VMH, KEGG or MetaCyc, so a group may be only a fragment of its pathway.

1. Lysine oxygenase, EC 1.13.12.2
   L-Lysine + O2 -> CO2 + H+ + H2O + 5-Aminopentanamide  (cytosol)

2. APENTAMAH, EC 3.5.1.30
   H2O + 5-Aminopentanamide -> 5-Aminopentanoate + Ammonia  (cytosol)

3. 5-aminopentanoate:2-oxoglutarate aminotransferase, EC 2.6.1.48
   2-Oxoglutarate + 5-Aminopentanoate <-> L-Glutamate + 5-Oxopentanoate  (cytosol)
   Genes: WP_045679451.1

4. 2 aminoadipate transaminase, EC 2.6.1.39
   L-Glutamate + 2 Oxoadipate <-> 2-Oxoglutarate + L 2 Aminoadipate  (cytosol)

5. D Lysine2 oxoglutarate aminotransferase
   2-Oxoglutarate + D-Lysine <-> D-Glutamate + 6-Amino-2-oxohexanoate  (cytosol)

6. PPD2CSPp spontaneous cyclization reaction
   6-Amino-2-oxohexanoate <-> H2O + Delta1-Piperideine-2-carboxylate  (cytosol)

7. L PipecolateNADP 2 oxidoreductase, EC 1.5.1.21
   H+ + NADPH + Delta1-Piperideine-2-carboxylate -> NADP+ + L-Pipecolate  (cytosol)
   Genes: WP_045680947.1

8. L Pipecolateoxygen 1 6 oxidoreductase, EC 1.5.3.7
   O2 + L-Pipecolate -> H+ + Hydrogen peroxide + 2,3,4,5-Tetrahydropyridine-2-carboxylate  (cytosol)
   Genes: WP_045681644.1

9. AAPSAS, EC 1.2.1.31, 1.4.1.18
   H+ + H2O + 2,3,4,5-Tetrahydropyridine-2-carboxylate <-> L 2 Aminoadipate 6 semialdehyde  (cytosol)

10. L-aminoadipate-semialdehyde dehydrogenase (NADH), EC 1.2.1.31
   H2O + NAD+ + L 2 Aminoadipate 6 semialdehyde -> 2 H+ + NADH + L 2 Aminoadipate  (cytosol)

11. Glutarate-semialdehyde:NAD+ oxidoreductase, EC 1.2.1.20
   H2O + NAD+ + 5-Oxopentanoate -> 2 H+ + NADH + Glutarate  (cytosol)
   Genes: WP_045681450.1 or WP_045683952.1

12. Glutaryl-CoA synthetase, EC 6.2.1.6
   ATP + CoA + Glutarate -> ADP + Phosphate + Glutaryl-CoA  (cytosol)
   Genes: WP_045681267.1

13. Glutaryl-CoA dehydrogenase (citosol), EC 1.3.99.7
   FAD + H+ + Glutaryl-CoA -> Crotonoyl-CoA + CO2 + FADH2  (cytosol)

14. Lysine racemase, EC 5.1.1.9
   L-Lysine <-> D-Lysine  (cytosol)

15. 2 Oxoadipatelipoamde 2 oxidoreductase decarboxylating and acceptor succinylating, EC 1.2.4.2
   H+ + 2 Oxoadipate + Lipoamide -> CO2 + S-Glutaryldihydrolipoamide  (cytosol)
   Genes: WP_045681270.1

16. Glutaryl CoAdihydrolipoamide S succinyltransferase, EC 2.3.1.61
   CoA + S-Glutaryldihydrolipoamide -> Dihydrolipoamide + Glutaryl-CoA  (cytosol)
   Genes: WP_045685132.1

Genes: WP_045680947.1, WP_045679451.1, WP_045681267.1, WP_045685132.1, WP_045681644.1, WP_045681270.1, WP_045681450.1, WP_045683952.1

Subsystem: Lysine metabolism